L-proline biosynthesis in Thermosulfidibacter takaii ABI70S6

Class: Amino-acid biosynthesis. Proteins placed by automatic annotation (unreviewed entries).

Sub-pathway: L-glutamate 5-semialdehyde from L-glutamate
Step 1 of 2: glutamate 5-kinase (EC 2.7.2.11). Genes: proB (TST_0540, A0A0S3QSM7)
  L-glutamate + ATP = L-glutamyl 5-phosphate + ADP [RHEA:14877]
Step 2 of 2: glutamate-5-semialdehyde dehydrogenase (EC 1.2.1.41). Genes: proA (TST_0541, A0A0S3QSM3)
  L-glutamate 5-semialdehyde + phosphate + NADP(+) = L-glutamyl 5-phosphate + NADPH + H(+) [RHEA:19541]

Sub-pathway: L-proline from L-glutamate 5-semialdehyde
Step 1 of 1: pyrroline-5-carboxylate reductase (EC 1.5.1.2). Genes: proC (TST_0150, A0A0S3QRI7)
  L-proline + NAD(+) = (S)-1-pyrroline-5-carboxylate + NADH + 2 H(+) [RHEA:14105]
  L-proline + NADP(+) = (S)-1-pyrroline-5-carboxylate + NADPH + 2 H(+) [RHEA:14109]
